Organism: Roseicella aquatilis. Proteins placed by automatic annotation (unreviewed entries).

Sub-pathway: S-adenosylmethioninamine from S-adenosyl-L-methionine
Step 1 of 1: adenosylmethionine decarboxylase (EC 4.1.1.50). Genes: speD (EXY23_09725, A0A4R4DTY9)
  S-adenosyl-L-methionine + H(+) = S-adenosyl 3-(methylsulfanyl)propylamine + CO2 [RHEA:15981]

Pathway: S-adenosylmethioninamine biosynthesis (amine and polyamine biosynthesis) in Roseicella aquatilis.
